A KEGG organism pathway
Organism: Acidiferrobacter sp. SPIII_3 (Prokaryotes > Bacteria > other Gammaproteobacteria > Acidiferrobacter)
Projected from a reference pathway through KEGG orthologs, so not all of it need apply to this organism.

Reaction sequence 1
(1) alpha-D-Glucose => alpha-D-Glucose 6-phosphate. ATP + alpha-D-Glucose <=> ADP + alpha-D-Glucose 6-phosphate (R01786, EC 2.7.1.2). Catalysed by glucokinase: glk (C4901_05915).
(2) alpha-D-Glucose 6-phosphate <=> D-Fructose 6-phosphate (R13199, EC 5.3.1.9). Catalysed by glucose-6-phosphate isomerase: C4901_05925.
(3) D-Fructose 6-phosphate => D-Fructose 1,6-bisphosphate. ATP + D-Fructose 6-phosphate <=> ADP + D-Fructose 1,6-bisphosphate (R00756, EC 2.7.1.11). Catalysed by ATP-dependent phosphofructokinase / diphosphate-dependent phosphofructokinase: C4901_01035.
(4) D-Fructose 1,6-bisphosphate <=> Glycerone phosphate + D-Glyceraldehyde 3-phosphate (R01068, EC 4.1.2.13). Catalysed by fructose-bisphosphate aldolase, class II: C4901_14460, C4901_14975.
(5) Glycerone phosphate <=> D-Glyceraldehyde 3-phosphate. D-Glyceraldehyde 3-phosphate <=> Glycerone phosphate (R01015, EC 5.3.1.1). Catalysed by triosephosphate isomerase (TIM): C4901_04540.
(6) D-Glyceraldehyde 3-phosphate <=> 3-Phospho-D-glyceroyl phosphate. D-Glyceraldehyde 3-phosphate + Orthophosphate + NAD+ <=> 3-Phospho-D-glyceroyl phosphate + NADH + H+ (R01061, EC 1.2.1.12). Catalysed by glyceraldehyde 3-phosphate dehydrogenase (phosphorylating): gap (C4901_14475).
(7) 3-Phospho-D-glyceroyl phosphate <=> 3-Phospho-D-glycerate. ATP + 3-Phospho-D-glycerate <=> ADP + 3-Phospho-D-glyceroyl phosphate (R01512, EC 2.7.2.3). Catalysed by phosphoglycerate kinase: pgk (C4901_14470).
(8) 3-Phospho-D-glycerate <=> 2-Phospho-D-glycerate. 2-Phospho-D-glycerate <=> 3-Phospho-D-glycerate (R01518, EC 5.4.2.12). Catalysed by 2,3-bisphosphoglycerate-independent phosphoglycerate mutase: C4901_00870.
(9) 2-Phospho-D-glycerate <=> Phosphoenolpyruvate. 2-Phospho-D-glycerate <=> Phosphoenolpyruvate + H2O (R00658, EC 4.2.1.11). Catalysed by enolase 1/2/3: C4901_03320, C4901_10340.
(10) Phosphoenolpyruvate => Pyruvate. ATP + Pyruvate <=> ADP + Phosphoenolpyruvate (R00200, EC 2.7.1.40). Catalysed by pyruvate kinase: pyk (C4901_14465).

Further reactions
D-Fructose 1,6-bisphosphate => D-Fructose 6-phosphate. D-Fructose 1,6-bisphosphate + H2O <=> D-Fructose 6-phosphate + Orthophosphate (R00762, EC 3.1.3.11). Catalysed by fructose-1,6-bisphosphatase I: C4901_06220.
Pyruvate + Thiamin diphosphate => 2-(alpha-Hydroxyethyl)thiamine diphosphate. Pyruvate + Thiamin diphosphate <=> 2-(alpha-Hydroxyethyl)thiamine diphosphate + CO2 (R00014, EC 1.2.4.1). Catalysed by pyruvate dehydrogenase E1 component subunit alpha: pdhA (C4901_03845); pyruvate dehydrogenase E1 component subunit beta: C4901_03850.
2-(alpha-Hydroxyethyl)thiamine diphosphate + Enzyme N6-(lipoyl)lysine <=> [Dihydrolipoyllysine-residue acetyltransferase] S-acetyldihydrolipoyllysine + Thiamin diphosphate (R03270, EC 1.2.4.1). Catalysed by pyruvate dehydrogenase E1 component subunit alpha: pdhA; pyruvate dehydrogenase E1 component subunit beta: C4901_03850.
Enzyme N6-(dihydrolipoyl)lysine <=> Enzyme N6-(lipoyl)lysine. Enzyme N6-(dihydrolipoyl)lysine + NAD+ <=> Enzyme N6-(lipoyl)lysine + NADH + H+ (R07618, EC 1.8.1.4). Catalysed by dihydrolipoyl dehydrogenase: C4901_02900, C4901_03855, C4901_06830.
beta-D-Glucose => beta-D-Glucose 6-phosphate. ATP + beta-D-Glucose <=> ADP + beta-D-Glucose 6-phosphate (R01600, EC 2.7.1.2). Catalysed by glucokinase: glk.
alpha-D-Glucose 6-phosphate <=> beta-D-Glucose 6-phosphate (R02739, EC 5.3.1.9). Catalysed by glucose-6-phosphate isomerase: C4901_05925.
alpha-D-Glucose 6-phosphate <=> beta-D-Fructose 6-phosphate (R02740, EC 5.3.1.9). Catalysed by glucose-6-phosphate isomerase: C4901_05925.
D-Fructose 6-phosphate <=> D-Fructose 1,6-bisphosphate. Diphosphate + D-Fructose 6-phosphate <=> Orthophosphate + D-Fructose 1,6-bisphosphate (R00764, EC 2.7.1.90). Catalysed by ATP-dependent phosphofructokinase / diphosphate-dependent phosphofructokinase: C4901_01035.
Pyruvate <=> Phosphoenolpyruvate. ATP + Pyruvate + H2O <=> AMP + Phosphoenolpyruvate + Orthophosphate (R00199, EC 2.7.9.2). Catalysed by pyruvate, water dikinase: C4901_06190, C4901_07535.
Acetate => Acetyl-CoA. ATP + Acetate + CoA <=> AMP + Diphosphate + Acetyl-CoA (R00235, EC 6.2.1.1). Catalysed by acetyl-CoA synthetase: acs (C4901_04705).
Ethanol <=> Acetaldehyde. Ethanol + NADP+ <=> Acetaldehyde + NADPH + H+ (R00746, EC 1.1.1.2). Catalysed by alcohol/geraniol dehydrogenase (NADP+): C4901_07770; alcohol dehydrogenase (NADP+): C4901_04410, C4901_04935.
Ethanol <=> Acetaldehyde. Ethanol + NAD+ <=> Acetaldehyde + NADH + H+ (R00754, EC 1.1.1.1). Catalysed by S-(hydroxymethyl)glutathione dehydrogenase / alcohol dehydrogenase: C4901_12330.
D-Glucose 1-phosphate <=> alpha-D-Glucose 6-phosphate (R00959, EC 5.4.2.2). Catalysed by phosphomannomutase / phosphoglucomutase: C4901_04005.

The pathway described above: Glycolysis / Gluconeogenesis - Acidiferrobacter sp. SPIII_3
KEGG pathway acii00010
Class: Metabolism > Carbohydrate metabolism

Glycolysis is the process of converting glucose into pyruvate and generating small amounts of ATP (energy) and NADH (reducing power). It is a central pathway that produces important precursor metabolites: six-carbon compounds of glucose-6P and fructose-6P and three-carbon compounds of glycerone-P, glyceraldehyde-3P, glycerate-3P, phosphoenolpyruvate, and pyruvate. Acetyl-CoA, another important precursor metabolite, is produced by oxidative decarboxylation of pyruvate. When the enzyme genes of this pathway are examined in completely sequenced genomes, the reaction steps of three-carbon compounds from glycerone-P to pyruvate form a conserved core module, which is found in almost all organisms and which sometimes contains operon structures in bacterial genomes. Gluconeogenesis is a synthesis pathway of glucose from noncarbohydrate precursors. It is essentially a reversal of glycolysis with minor variations of alternative paths.

Modules complete in this genome
Glycolysis, core module involving three-carbon compounds (M00002)
Glycolysis (Embden-Meyerhof pathway), glucose => pyruvate (M00001)
